One subsystem of EMBL GEMs Sphingobacterium mizutaii DSM 11724, a genome-scale metabolic model of Sphingobacterium mizutaii DSM 11724: 5 reactions and 9 genes.
The model file names no subsystems; reactions are grouped by the subsystem or pathway that their identifiers have in BiGG, VMH, KEGG or MetaCyc, so a group may be only a fragment of its pathway.

1. Glycerol-3-phosphate dehydrogenase (FAD), EC 1.1.99.5
   Flavin adenine dinucleotide oxidized + Glycerol 3-phosphate => Dihydroxyacetone phosphate + Flavin adenine dinucleotide reduced  (cytosol)
   Genes: CKW03_RS12555 [WP_093097429_1]

2. Gamma-hydroxybutyrate dehydrogenase (NADPH), EC 1.1.1.-, 1.1.1.
   H+ + Nicotinamide adenine dinucleotide phosphate - reduced + Succinic semialdehyde <=> Gamma-hydroxybutyrate + Nicotinamide adenine dinucleotide phosphate  (cytosol)
   Genes: CKW03_RS09360 [WP_093096093_1]

3. Inositol 2-dehydrogenase, EC 1.1.1.18
   Myo-Inositol + Nicotinamide adenine dinucleotide => H+ + Nicotinamide adenine dinucleotide - reduced + 2-Inosose  (cytosol)
   Genes: CKW03_RS10540 [WP_093096526_1] or WP_093099080.1

4. 3-oxoacid CoA-transferase (Succinyl-CoA: acetoacetate), EC 2.8.3.5
   Acetoacetate + Succinyl-CoA => Acetoacetyl-CoA + Succinate  (cytosol)
   Genes: CKW03_RS15945 [WP_093100229_1] or CKW03_RS15955 [WP_093100231_1] or (CKW03_RS15945 [WP_093100229_1] and CKW03_RS15955 [WP_093100231_1])

5. Fumarate reductase / succinate dehydrogenase (irreversible) (periplasmic, membrane potential dissipating)
   Menaquinone 8 [cytosol] + Succinate [cytosol] + 2 H+ [periplasm] => Fumarate [cytosol] + 2 H+ [cytosol] + Menaquinol 8 [cytosol]
   Genes: CKW03_RS16380 [WP_093100346_1] and CKW03_RS16385 [WP_093100347_1] and WP_093100483.1

Genes: CKW03_RS16380, CKW03_RS16385, WP_093100483.1, CKW03_RS12555, CKW03_RS09360, CKW03_RS10540, WP_093099080.1, CKW03_RS15945, CKW03_RS15955

Subsystem: Central Metabolism